# RNA processing > RNA modification > adenosine deamination > TAD2-TAD3 tRNA adenosine deaminase complex > component TAD2

Organism: Oryza alta
Source: MapMan bin assignment (PLAZA 5.0)

Genes assigned to this bin (2):
- GWHGAZTO073958
- GWHGAZTO023770

Identifier: 16.5.1.2.1
Parent bin: RNA processing > RNA modification > adenosine deamination > TAD2-TAD3 tRNA adenosine deaminase complex
